A KEGG organism pathway
Organism: Arabidopsis thaliana (thale cress) (Eukaryotes > Plants > Eudicots > Mustard family)

## Reaction sequence 1
1) 1D-myo-Inositol 1,3,4-trisphosphate => 1D-myo-Inositol 1,3,4,6-tetrakisphosphate. ATP + 1D-myo-Inositol 1,3,4-trisphosphate <=> ADP + 1D-myo-Inositol 1,3,4,6-tetrakisphosphate (R03429, EC 2.7.1.159). Catalysed by inositol-1,3,4-trisphosphate 5/6-kinase / inositol-tetrakisphosphate 1-kinase: AT4G08170, AT4G33770, ITPK1 (AT5G16760); inositol-1,3,4-trisphosphate 5/6-kinase: ITPK4 (AT2G43980).
2) 1D-myo-Inositol 1,3,4,6-tetrakisphosphate => 1D-myo-Inositol 1,3,4,5,6-pentakisphosphate. ATP + 1D-myo-Inositol 1,3,4,6-tetrakisphosphate <=> ADP + 1D-myo-Inositol 1,3,4,5,6-pentakisphosphate (R03478, EC 2.7.1.140). Catalysed by inositol-polyphosphate multikinase: IPK2a (AT5G07370), IPK2BETA (AT5G61760).
3) 1D-myo-Inositol 1,3,4,5,6-pentakisphosphate => Phytic acid. Phytic acid + ADP <=> 1D-myo-Inositol 1,3,4,5,6-pentakisphosphate + ATP (R05202, EC 2.7.1.158). Catalysed by inositol-pentakisphosphate 2-kinase: AT1G22100, AT1G58643, AT1G58936, AT1G59312, IPK1 (AT5G42810).

## Reaction sequence 2 (genes listed for only part of it)
1) 1-Phosphatidyl-D-myo-inositol => 1-Phosphatidyl-1D-myo-inositol 4-phosphate. ATP + 1-Phosphatidyl-D-myo-inositol <=> ADP + 1-Phosphatidyl-1D-myo-inositol 4-phosphate (R03361, EC 2.7.1.67). Catalysed by phosphatidylinositol 4-kinase A: ATPI4K_ALPHA (AT1G49340), AT1G51040; phosphatidylinositol 4-kinase B: PI-4KBETA2 (AT5G09350), PI-4KBETA1 (AT5G64070).
2) 1-Phosphatidyl-1D-myo-inositol 4-phosphate => 1-Phosphatidyl-D-myo-inositol 4,5-bisphosphate. ATP + 1-Phosphatidyl-1D-myo-inositol 4-phosphate <=> ADP + 1-Phosphatidyl-D-myo-inositol 4,5-bisphosphate (R03469, EC 2.7.1.68). Catalysed by 1-phosphatidylinositol-4-phosphate 5-kinase: PIPK11 (AT1G01460), AT1G10900, PIP5K1 (AT1G21980), AT1G60890, PIP5K2 (AT1G77740), PIP5K3 (AT2G26420), PIP5K5 (AT2G41210), PIP5K6 (AT3G07960), PIP5K9 (AT3G09920), PIP5K4 (AT3G56960), PIPK10 (AT4G01190).
3) 1-Phosphatidyl-D-myo-inositol 4,5-bisphosphate => D-myo-Inositol 1,4,5-trisphosphate. 1-Phosphatidyl-D-myo-inositol 4,5-bisphosphate + H2O <=> D-myo-Inositol 1,4,5-trisphosphate + 1,2-Diacyl-sn-glycerol (R03435, EC 3.1.4.11). Catalysed by phosphatidylinositol phospholipase C, delta: AT2G40116, PLC2 (AT3G08510), PLC9 (AT3G47220), PLC8 (AT3G47290), AT3G55940, PLC1 (AT4G38530), PLC1 (AT5G58670), PLC5 (AT5G58690), PLC4 (AT5G58700).
4) D-myo-Inositol 1,4,5-trisphosphate => 1D-myo-Inositol 1,3,4,5-tetrakisphosphate. Reaction R03433. No gene is listed for this step.

## Further reactions
  1D-myo-Inositol 1,3,4,5-tetrakisphosphate => 1D-myo-Inositol 1,3,4-trisphosphate. 1D-myo-Inositol 1,3,4,5-tetrakisphosphate + H2O <=> 1D-myo-Inositol 1,3,4-trisphosphate + Orthophosphate (R03430, EC 3.1.3.56). Catalysed by type I inositol polyphosphate 5-phosphatase IP5P1/2: IP5PI (AT1G34120), IP5PII (AT4G18010).
  1D-myo-Inositol 1,3,4-trisphosphate => D-myo-Inositol 3,4-bisphosphate. 1D-myo-Inositol 1,3,4-trisphosphate + H2O <=> D-myo-Inositol 3,4-bisphosphate + Orthophosphate (R03427, EC 3.1.3.57). Catalysed by 3'(2'), 5'-bisphosphate nucleotidase / inositol polyphosphate 1-phosphatase: AT5G09290, SAL1 (AT5G63980), AT5G63990, SAL2 (AT5G64000).
  1D-myo-Inositol 3-phosphate => myo-Inositol. 1D-myo-Inositol 3-phosphate + H2O <=> myo-Inositol + Orthophosphate (R01187, EC 3.1.3.25). Catalysed by myo-inositol-1(or 4)-monophosphatase: IMPL1 (AT1G31190); inositol-phosphate phosphatase / L-galactose 1-phosphate phosphatase: VTC4 (AT3G02870); inositol-phosphate phosphatase / L-galactose 1-phosphate phosphatase / histidinol-phosphatase: IMPL2 (AT4G39120).
  1-Phosphatidyl-D-myo-inositol => Inositol 1-phosphate. 1-Phosphatidyl-D-myo-inositol + H2O <=> Inositol 1-phosphate + 1,2-Diacyl-sn-glycerol (R03332, EC 3.1.4.11, 3.1.4.3). Catalysed by phospholipase C: NPC1 (AT1G07230), NPC2 (AT2G26870), NPC4 (AT3G03530), NPC5 (AT3G03540), NPC6 (AT3G48610); phosphatidylinositol phospholipase C, delta: AT2G40116, PLC2, PLC9, PLC8, AT3G55940, PLC1, PLC5, PLC4.
  Inositol 1-phosphate => myo-Inositol. Inositol 1-phosphate + H2O <=> myo-Inositol + Orthophosphate (R01185, EC 3.1.3.25). Catalysed by myo-inositol-1(or 4)-monophosphatase: IMPL1; inositol-phosphate phosphatase / L-galactose 1-phosphate phosphatase: VTC4; inositol-phosphate phosphatase / L-galactose 1-phosphate phosphatase / histidinol-phosphatase: IMPL2.
  3-Oxopropanoate => Acetyl-CoA. 3-Oxopropanoate + CoA + NAD+ <=> Acetyl-CoA + CO2 + NADH + H+ (R00705, EC 1.2.1.18, 1.2.1.27). Catalysed by malonate-semialdehyde dehydrogenase (acetylating) / methylmalonate-semialdehyde dehydrogenase: ALDH6B2 (AT2G14170).
  3-Oxopropanoate => Acetyl-CoA. 3-Oxopropanoate + CoA + NADP+ <=> Acetyl-CoA + CO2 + NADPH + H+ (R00706, EC 1.2.1.18). Catalysed by malonate-semialdehyde dehydrogenase (acetylating) / methylmalonate-semialdehyde dehydrogenase: ALDH6B2.
  Glycerone phosphate => D-Glyceraldehyde 3-phosphate. D-Glyceraldehyde 3-phosphate <=> Glycerone phosphate (R01015, EC 5.3.1.1). Catalysed by triosephosphate isomerase (TIM): TIM (AT2G21170), TPI (AT3G55440).
  myo-Inositol => D-Glucuronate. myo-Inositol + Oxygen <=> D-Glucuronate + H2O (R01184, EC 1.13.99.1). Catalysed by inositol oxygenase: MIOX1 (AT1G14520), MIOX2 (AT2G19800), MIOX4 (AT4G26260), MIOX5 (AT5G56640).
  myo-Inositol => 1-Phosphatidyl-D-myo-inositol. CDP-diacylglycerol + myo-Inositol <=> CMP + 1-Phosphatidyl-D-myo-inositol (R01802, EC 2.7.8.11). Catalysed by CDP-diacylglycerol--inositol 3-phosphatidyltransferase: PIS1 (AT1G68000), PIS2 (AT4G38570).
  1-Phosphatidyl-D-myo-inositol => 1-Phosphatidyl-1D-myo-inositol 3-phosphate. ATP + 1-Phosphatidyl-D-myo-inositol <=> ADP + 1-Phosphatidyl-1D-myo-inositol 3-phosphate (R03362, EC 2.7.1.137). Catalysed by phosphatidylinositol 3-kinase: VPS34 (AT1G60490).
  1-Phosphatidyl-1D-myo-inositol 3-phosphate => 1-Phosphatidyl-D-myo-inositol. 1-Phosphatidyl-1D-myo-inositol 3-phosphate + H2O <=> 1-Phosphatidyl-D-myo-inositol + Orthophosphate (R03363, EC 3.1.3.67). Catalysed by phosphatidylinositol-3,4,5-trisphosphate 3-phosphatase and dual-specificity protein phosphatase PTEN: PEN2 (AT3G19420), PEN3 (AT3G50110), PTEN1 (AT5G39400).
  Phosphatidylinositol-3,4,5-trisphosphate => 1-Phosphatidyl-D-myo-inositol 4,5-bisphosphate. Phosphatidylinositol-3,4,5-trisphosphate + H2O <=> 1-Phosphatidyl-D-myo-inositol 4,5-bisphosphate + Orthophosphate (R04513, EC 3.1.3.67). Catalysed by phosphatidylinositol-3,4,5-trisphosphate 3-phosphatase and dual-specificity protein phosphatase PTEN: PEN2, PEN3, PTEN1.
  1-Phosphatidyl-1D-myo-inositol 3-phosphate => 1-Phosphatidyl-1D-myo-inositol 3,5-bisphosphate. ATP + 1-Phosphatidyl-1D-myo-inositol 3-phosphate <=> ADP + 1-Phosphatidyl-1D-myo-inositol 3,5-bisphosphate (R05802, EC 2.7.1.150). Catalysed by 1-phosphatidylinositol-3-phosphate 5-kinase: FAB1D (AT1G34260), FAB1C (AT1G71010), FAB1B (AT3G14270), FAB1A (AT4G33240).
  1-Phosphatidyl-1D-myo-inositol 3,5-bisphosphate => 1-Phosphatidyl-1D-myo-inositol 5-phosphate. 1-Phosphatidyl-1D-myo-inositol 3,5-bisphosphate + H2O <=> 1-Phosphatidyl-1D-myo-inositol 5-phosphate + Orthophosphate (R10928, EC 3.1.3.95). Catalysed by myotubularin-related protein 1/2: MTM1 (AT3G10550), MTM2 (AT5G04540).
  1-Phosphatidyl-1D-myo-inositol 3,5-bisphosphate => 1-Phosphatidyl-1D-myo-inositol 3-phosphate. 1-Phosphatidyl-1D-myo-inositol 3,5-bisphosphate + H2O <=> 1-Phosphatidyl-1D-myo-inositol 3-phosphate + Orthophosphate (R12124, EC 3.1.3.-). Catalysed by phosphatidylinositol 3,5-bisphosphate 5-phosphatase: AT1G17340, ATSAC1 (AT1G22620), AT3G14205, AT3G43220, AT5G20840.
  1-Phosphatidyl-1D-myo-inositol 4-phosphate => 1-Phosphatidyl-D-myo-inositol. 1-Phosphatidyl-1D-myo-inositol 4-phosphate + H2O <=> 1-Phosphatidyl-D-myo-inositol + Orthophosphate (R11680, EC 3.1.3.-). Catalysed by phosphatidylinositol 4-phosphatase: RHD4 (AT3G51460), SAC8 (AT3G51830), ATSAC1B (AT5G66020).
  myo-Inositol => 1D-myo-Inositol 3-phosphate. ATP + myo-Inositol <=> ADP + 1D-myo-Inositol 3-phosphate (R07279, EC 2.7.1.64). Catalysed by 1D-myo-inositol 3-kinase: Mik (AT5G58730).
  D-myo-Inositol 1,4,5-trisphosphate => 1D-myo-Inositol 1,4-bisphosphate. D-myo-Inositol 1,4,5-trisphosphate + H2O <=> 1D-myo-Inositol 1,4-bisphosphate + Orthophosphate (R03394, EC 3.1.3.56). Catalysed by type I inositol polyphosphate 5-phosphatase IP5P1/2: IP5PI, IP5PII.
  1D-myo-Inositol 1,4-bisphosphate => myo-Inositol 4-phosphate. 1D-myo-Inositol 1,4-bisphosphate + H2O <=> myo-Inositol 4-phosphate + Orthophosphate (R03393, EC 3.1.3.57). Catalysed by 3'(2'), 5'-bisphosphate nucleotidase / inositol polyphosphate 1-phosphatase: AT5G09290, SAL1, AT5G63990, SAL2.
  myo-Inositol 4-phosphate => myo-Inositol. myo-Inositol 4-phosphate + H2O <=> myo-Inositol + Orthophosphate (R01186, EC 3.1.3.25). Catalysed by myo-inositol-1(or 4)-monophosphatase: IMPL1; inositol-phosphate phosphatase / L-galactose 1-phosphate phosphatase: VTC4; inositol-phosphate phosphatase / L-galactose 1-phosphate phosphatase / histidinol-phosphatase: IMPL2.
  D-myo-Inositol 1,4,5-trisphosphate => 1D-myo-Inositol 1,4,5,6-tetrakisphosphate. ATP + D-myo-Inositol 1,4,5-trisphosphate <=> ADP + 1D-myo-Inositol 1,4,5,6-tetrakisphosphate (R05800, EC 2.7.1.151). Catalysed by inositol-polyphosphate multikinase: IPK2a, IPK2BETA.
  1D-myo-Inositol 1,4,5,6-tetrakisphosphate => 1D-myo-Inositol 1,3,4,5,6-pentakisphosphate. ATP + 1D-myo-Inositol 1,4,5,6-tetrakisphosphate <=> ADP + 1D-myo-Inositol 1,3,4,5,6-pentakisphosphate (R05801, EC 2.7.1.151). Catalysed by inositol-polyphosphate multikinase: IPK2a, IPK2BETA.
  1D-myo-Inositol 1,3,4,5-tetrakisphosphate => D-myo-Inositol 1,4,5-trisphosphate. 1D-myo-Inositol 1,3,4,5-tetrakisphosphate + H2O <=> D-myo-Inositol 1,4,5-trisphosphate + Orthophosphate (R03434, EC 3.1.3.62). Catalysed by multiple inositol-polyphosphate phosphatase / 2,3-bisphosphoglycerate 3-phosphatase: AT1G09870.
  1D-myo-Inositol 1,3,4-trisphosphate => 1D-myo-Inositol 1,3,4,5-tetrakisphosphate. ATP + 1D-myo-Inositol 1,3,4-trisphosphate <=> ADP + 1D-myo-Inositol 1,3,4,5-tetrakisphosphate (R03428, EC 2.7.1.159). Catalysed by inositol-1,3,4-trisphosphate 5/6-kinase / inositol-tetrakisphosphate 1-kinase: AT4G08170, AT4G33770, ITPK1; inositol-1,3,4-trisphosphate 5/6-kinase: ITPK4.
  Phytic acid => 1-Diphosinositol pentakisphosphate. ATP + Phytic acid <=> ADP + 1-Diphosinositol pentakisphosphate (R05799, EC 2.7.4.24). Catalysed by inositol-hexakisphosphate/diphosphoinositol-pentakisphosphate 1-kinase: AT3G01310, AT5G15070.
  5-PP-InsP5 => 1D-myo-Inositol 1,5-bis(diphosphate) 2,3,4,6-tetrakisphosphate. ATP + 5-PP-InsP5 <=> ADP + 1D-myo-Inositol 1,5-bis(diphosphate) 2,3,4,6-tetrakisphosphate (R08964, EC 2.7.4.24). Catalysed by inositol-hexakisphosphate/diphosphoinositol-pentakisphosphate 1-kinase: AT3G01310, AT5G15070.
  1D-myo-Inositol 3,4,5,6-tetrakisphosphate <=> 1D-myo-Inositol 1,3,4,5,6-pentakisphosphate. ATP + 1D-myo-Inositol 3,4,5,6-tetrakisphosphate <=> ADP + 1D-myo-Inositol 1,3,4,5,6-pentakisphosphate (R03479, EC 2.7.1.134). Catalysed by inositol-1,3,4-trisphosphate 5/6-kinase / inositol-tetrakisphosphate 1-kinase: AT4G08170, AT4G33770, ITPK1.
  D-Glucose 6-phosphate <=> 1D-myo-Inositol 3-phosphate (R07324, EC 5.5.1.4). Catalysed by myo-inositol-1-phosphate synthase: MIPS2 (AT2G22240), MIPS1 (AT4G39800), MIPS3 (AT5G10170).

This pathway is Inositol phosphate metabolism - Arabidopsis thaliana (thale cress).
KEGG pathway ath00562
Class: Metabolism > Carbohydrate metabolism

## Modules complete in this genome
  Inositol phosphate metabolism, Ins(1,3,4)P3 => phytate (M00132)
  UDP-GlcA biosynthesis, myo-inositol => GlcA => UDP-GlcA (M00994)
